MapMan bin: Cell wall organisation > sporopollenin > biosynthesis > long-chain fatty acid hydroxylase (CYP704B)
Species: Oryza sativa Japonica Group
Database: MapMan bin assignment (MapMan store resource 541)
Identifier: 21.8.1.8
Parent bin: Cell wall organisation > sporopollenin > biosynthesis

Genes assigned to this bin (1):
- LOC4331756 (cytochrome P450 704B1)
